Protoporphyrin-IX biosynthesis in Phytopseudomonas flavescens

Class: Porphyrin-containing compound metabolism. Proteins placed by automatic annotation (unreviewed entries).

Sub-pathway: 5-aminolevulinate from L-glutamyl-tRNA(Glu)
Step 1 of 2: glutamyl-tRNA reductase (EC 1.2.1.70). Genes: hemA (FHR27_003107, A0A7Z0BPA3)
  (S)-4-amino-5-oxopentanoate + tRNA(Glu) + NADP(+) = L-glutamyl-tRNA(Glu) + NADPH + H(+) [RHEA:12344]
Step 2 of 2: glutamate-1-semialdehyde 2,1-aminomutase (EC 5.4.3.8). Genes: hemL (FHR27_000089, A0A7Z0BN37)
  (S)-4-amino-5-oxopentanoate = 5-aminolevulinate [RHEA:14265]

Sub-pathway: 5-aminolevulinate from glycine
Step 1 of 1: 5-aminolevulinate synthase (EC 2.3.1.37). Genes: FHR27_001721 (A0A7Y9XMQ4)
  succinyl-CoA + glycine + H(+) = 5-aminolevulinate + CO2 + CoA [RHEA:12921]

Sub-pathway: coproporphyrinogen-III from 5-aminolevulinate
Step 1 of 4: porphobilinogen synthase (EC 4.2.1.24). Genes: FHR27_003845 (A0A7Y9XPS8)
  2 5-aminolevulinate = porphobilinogen + 2 H2O + H(+) [RHEA:24064]
Step 2 of 4: hydroxymethylbilane synthase (EC 2.5.1.61). Genes: hemC (FHR27_004663, A0A7Y9XRC8)
  4 porphobilinogen + H2O = hydroxymethylbilane + 4 NH4(+) [RHEA:13185]
Step 3 of 4: uroporphyrinogen-III synthase (EC 4.2.1.75). Genes: FHR27_004664 (A0A7Z0BSJ5)
  hydroxymethylbilane = uroporphyrinogen III + H2O [RHEA:18965]
Step 4 of 4: uroporphyrinogen decarboxylase (EC 4.1.1.37). Genes: hemE (FHR27_004695, A0A7Z0BRH0)
  uroporphyrinogen III + 4 H(+) = coproporphyrinogen III + 4 CO2 [RHEA:19865]

Sub-pathway: protoporphyrinogen-IX from coproporphyrinogen-III (AdoMet route)
Step 1 of 1: coproporphyrinogen dehydrogenase (EC 1.3.98.3). Genes: FHR27_002168 (A0A7Y9XLF2)
  coproporphyrinogen III + 2 S-adenosyl-L-methionine = protoporphyrinogen IX + 2 5'-deoxyadenosine + 2 L-methionine + 2 CO2 [RHEA:15425]

Sub-pathway: protoporphyrinogen-IX from coproporphyrinogen-III (O2 route)
Step 1 of 1: coproporphyrinogen oxidase (EC 1.3.3.3). Genes: hemF (FHR27_004157, A0A7Z0BQA7)
  coproporphyrinogen III + O2 + 2 H(+) = protoporphyrinogen IX + 2 CO2 + 2 H2O [RHEA:18257]

Sub-pathway: protoporphyrin-IX from protoporphyrinogen-IX
Step 1 of 1. Genes: FHR27_001061 (A0A7Y9XLG7), FHR27_003487 (A0A7Y9XP04), FHR27_000903 (A0A7Z0BPN7)
  protoporphyrinogen IX + 3 A = protoporphyrin IX + 3 AH2 [RHEA:62000]
